Organism: Lacisediminihabitans profunda. Proteins placed by automatic annotation (unreviewed entries).

Sub-pathway: D-alanine from L-alanine
Step 1 of 1: alanine racemase (EC 5.1.1.1). Genes: alr (FVP33_09565, A0A5C8UQS9)
  L-alanine = D-alanine [RHEA:20249]

Pathway: D-alanine biosynthesis (amino-acid biosynthesis) in Lacisediminihabitans profunda.
